MapMan bin: Cell cycle organisation > mitosis and meiosis > chromosome segregation > microtubule destabilizing motor protein (Kinesin-13)
Species: Sequoiadendron giganteum
Database: MapMan bin assignment (PLAZA 5.0)
Identifier: 13.3.2.4
Parent bin: Cell cycle organisation > mitosis and meiosis > chromosome segregation

Genes assigned to this bin (2):
- SEGI_38626
- SEGI_16699
